Inositol phosphate metabolism - Rubinisphaera brasiliensis
KEGG pathway pbs00562
Organism: Rubinisphaera brasiliensis (Prokaryotes > Bacteria > Planctomycetota > Rubinisphaera)
Projected from a reference pathway through KEGG orthologs, so not all of it need apply to this organism.
Class: Metabolism > Carbohydrate metabolism

## Reactions
  1D-myo-Inositol 3-phosphate => myo-Inositol. 1D-myo-Inositol 3-phosphate + H2O <=> myo-Inositol + Orthophosphate (R01187, EC 3.1.3.25). Catalysed by myo-inositol-1(or 4)-monophosphatase: Plabr_0722, Plabr_4686.
  Inositol 1-phosphate => myo-Inositol. Inositol 1-phosphate + H2O <=> myo-Inositol + Orthophosphate (R01185, EC 3.1.3.25). Catalysed by myo-inositol-1(or 4)-monophosphatase: Plabr_0722, Plabr_4686.
  myo-Inositol <=> 2,4,6/3,5-Pentahydroxycyclohexanone. myo-Inositol + NAD+ <=> 2,4,6/3,5-Pentahydroxycyclohexanone + NADH + H+ (R01183, EC 1.1.1.18). Catalysed by myo-inositol 2-dehydrogenase / D-chiro-inositol 1-dehydrogenase: Plabr_1057, Plabr_2187, Plabr_3220.
  Glycerone phosphate => D-Glyceraldehyde 3-phosphate. D-Glyceraldehyde 3-phosphate <=> Glycerone phosphate (R01015, EC 5.3.1.1). Catalysed by triosephosphate isomerase (TIM): Plabr_4356.
  myo-Inositol 4-phosphate => myo-Inositol. myo-Inositol 4-phosphate + H2O <=> myo-Inositol + Orthophosphate (R01186, EC 3.1.3.25). Catalysed by myo-inositol-1(or 4)-monophosphatase: Plabr_0722, Plabr_4686.
  1D-chiro-Inositol <=> 1-Keto-D-chiro-inositol. 1D-chiro-Inositol + NAD+ <=> 1-Keto-D-chiro-inositol + NADH + H+ (R09951, EC 1.1.1.369). Catalysed by myo-inositol 2-dehydrogenase / D-chiro-inositol 1-dehydrogenase: Plabr_1057, Plabr_2187, Plabr_3220.
  1-Keto-D-chiro-inositol <=> 2,4,6/3,5-Pentahydroxycyclohexanone (R09952, EC 5.3.99.11). Catalysed by 2-keto-myo-inositol isomerase: Plabr_4063.
